Pathway: Thiamine metabolism - Pseudoxanthomonas sp. SE1
KEGG pathway psse00730
Organism: Pseudoxanthomonas sp. SE1 (Prokaryotes > Bacteria > other Gammaproteobacteria > Pseudoxanthomonas)
Genes are placed on KEGG's reference pathway by orthology. The organism may not use every step.
Only part of this genome's gene assignments is listed here.
Class: Metabolism > Metabolism of cofactors and vitamins

Thiamine biosynthesis, prokaryotes, AIR (+ DXP/tyrosine) => TMP/TPP (module M00127, partly present):
1) Sulfur-carrier protein => Adenylyl-[sulfur-carrier protein]. Reaction R07459.
2) Adenylyl-[sulfur-carrier protein] => Thiocarboxy-[sulfur-carrier protein]. Reaction R07461.
3) New starting compound: L-Tyrosine => Iminoglycine. Reaction R10246.
4) 1-Deoxy-D-xylulose 5-phosphate + Iminoglycine + Thiocarboxy-[sulfur-carrier protein] => 2-[(2R,5Z)-2-Carboxy-4-methylthiazol-5(2H)-ylidene]ethyl phosphate. 1-Deoxy-D-xylulose 5-phosphate + Iminoglycine + Thiocarboxy-[sulfur-carrier protein] <=> 2-[(2R,5Z)-2-Carboxy-4-methylthiazol-5(2H)-ylidene]ethyl phosphate + Sulfur-carrier protein + 2 H2O (R10247, EC 2.8.1.10). Catalysed by thiazole synthase: OY559_03775.
5) 2-[(2R,5Z)-2-Carboxy-4-methylthiazol-5(2H)-ylidene]ethyl phosphate => 2-(2-Carboxy-4-methylthiazol-5-yl)ethyl phosphate. Reaction R09977.
6) New starting compound: Aminoimidazole ribotide => 4-Amino-2-methyl-5-(phosphooxymethyl)pyrimidine. Aminoimidazole ribotide + S-Adenosyl-L-methionine <=> 4-Amino-2-methyl-5-(phosphooxymethyl)pyrimidine + 5'-Deoxyadenosine + L-Methionine + Formate + CO (R03472, EC 4.1.99.17). Catalysed by phosphomethylpyrimidine synthase: thiC (OY559_02690).
7) 4-Amino-2-methyl-5-(phosphooxymethyl)pyrimidine => 4-Amino-5-hydroxymethyl-2-methylpyrimidine diphosphate. ATP + 4-Amino-2-methyl-5-(phosphooxymethyl)pyrimidine <=> ADP + 4-Amino-5-hydroxymethyl-2-methylpyrimidine diphosphate (R04509, EC 2.7.4.7). Catalysed by hydroxymethylpyrimidine/phosphomethylpyrimidine kinase: thiD (OY559_13065).
8) 4-Amino-5-hydroxymethyl-2-methylpyrimidine diphosphate + 2-(2-Carboxy-4-methylthiazol-5-yl)ethyl phosphate => Thiamin monophosphate. 4-Amino-5-hydroxymethyl-2-methylpyrimidine diphosphate + 2-(2-Carboxy-4-methylthiazol-5-yl)ethyl phosphate <=> Thiamin monophosphate + Diphosphate + CO2 (R10712, EC 2.5.1.3). Catalysed by thiamine-phosphate pyrophosphorylase: thiE (OY559_16525).
9) Thiamin monophosphate => Thiamin diphosphate. ATP + Thiamin monophosphate <=> ADP + Thiamin diphosphate (R00617, EC 2.7.4.16). Catalysed by thiamine-monophosphate kinase: thiL (OY559_15935).

Thiamine salvage pathway, HMP/HET => TMP (module M00899, partly present):
1) 5-(2-Hydroxyethyl)-4-methylthiazole => 4-Methyl-5-(2-phosphooxyethyl)thiazole. Reaction R04448.
2) New starting compound: 4-Amino-5-hydroxymethyl-2-methylpyrimidine => 4-Amino-2-methyl-5-(phosphooxymethyl)pyrimidine. ATP + 4-Amino-5-hydroxymethyl-2-methylpyrimidine <=> ADP + 4-Amino-2-methyl-5-(phosphooxymethyl)pyrimidine (R03471, EC 2.7.1.49). Catalysed by hydroxymethylpyrimidine/phosphomethylpyrimidine kinase: thiD.
3) 4-Amino-2-methyl-5-(phosphooxymethyl)pyrimidine => 4-Amino-5-hydroxymethyl-2-methylpyrimidine diphosphate. Reaction R04509 (thiD), as in step 7 of module M00127.
4) 4-Amino-5-hydroxymethyl-2-methylpyrimidine diphosphate + 4-Methyl-5-(2-phosphooxyethyl)thiazole => Thiamin monophosphate. 4-Amino-5-hydroxymethyl-2-methylpyrimidine diphosphate + 4-Methyl-5-(2-phosphooxyethyl)thiazole <=> Diphosphate + Thiamin monophosphate (R03223, EC 2.5.1.3). Catalysed by thiamine-phosphate pyrophosphorylase: thiE.

Further reactions:
- Thiamin monophosphate => Thiamine. Thiamin monophosphate + H2O <=> Thiamine + Orthophosphate (R02135, EC 3.1.3.1, 3.1.3.100). Catalysed by alkaline phosphatase: OY559_13855; ribosome biogenesis GTPase / thiamine phosphate phosphatase: rsgA (OY559_01450).
- Thiamin diphosphate => Thiamin monophosphate. Thiamin diphosphate + H2O <=> Thiamin monophosphate + Orthophosphate (R00615, EC 3.6.1.-). Catalysed by ribosome biogenesis GTPase / thiamine phosphate phosphatase: rsgA.
- Thiamin diphosphate => Thiamin triphosphate. Thiamin diphosphate + ADP <=> Thiamin triphosphate + AMP (R11319, EC 2.7.4.3). Catalysed by adenylate kinase: OY559_16610.
- D-Glyceraldehyde 3-phosphate + Pyruvate => 1-Deoxy-D-xylulose 5-phosphate. Pyruvate + D-Glyceraldehyde 3-phosphate <=> 1-Deoxy-D-xylulose 5-phosphate + CO2 (R05636, EC 2.2.1.7). Catalysed by 1-deoxy-D-xylulose-5-phosphate synthase: dxs (OY559_05095).
